One subsystem of KBase model GCF_000828515.1, a genome-scale metabolic model of Candidatus Ishikawaella capsulata Mpkobe: 5 reactions and 1 gene.
The model file names no subsystems; reactions are grouped by the subsystem or pathway that their identifiers have in BiGG, VMH, KEGG or MetaCyc, so a group may be only a fragment of its pathway.

- S-Adenosyl-L-methionine + S + Dethiobiotin -> L-Methionine + H+ + BIOT + 5'-Deoxyadenosine in the cytosol. Biotin synthase (EC 2.8.1.6), encoded by ICMP_RS02370.
- H2O + NAD + AIR -> NADH + 2 Formate + 4 H+ + 4-Amino-5-phosphomethyl-2-methylpyrimidine in the cytosol. 4-amino-2-methyl-5-phosphomethylpyrimidine synthetase, no gene assigned.
- S-Adenosyl-L-methionine + 2-Demethylmenaquinone 8 -> S-Adenosyl-homocysteine + H+ + Menaquinone 8 in the cytosol. S-adenosylmethione:2-demethylmenaquinone methyltransferase, no gene assigned.
- ATP + L-Tyrosine + L-Cysteine + 1-deoxy-D-xylulose5-phosphate -> H2O + CO2 + PPi + AMP + L-Alanine + 2 H+ + 4-Methyl-5--2-phosphoethyl-thiazole + 4-Hydroxy-benzylalcohol in the cytosol. thiazole phosphate synthesis, no gene assigned.
- NADH + H+ + 2-C-methyl-D-erythritol2-4-cyclodiphosphate -> H2O + NAD + 1-Hydroxy-2-methyl-2-butenyl 4-diphosphate in the cytosol. 2C-methyl-D-erythritol 2,4 cyclodiphosphate dehydratase, no gene assigned.

Subsystem: Cofactor and Prosthetic Group Biosynthesis